A KEGG organism pathway
Organism: Sphingosinithalassobacter sp. LHW66-3 (Prokaryotes > Bacteria > Alphaproteobacteria > Sphingosinithalassobacter)
Genes are placed on KEGG's reference pathway by orthology. The organism may not use every step.
Only part of this genome's gene assignments is listed here.

Reactions:
Iminoaspartate => Quinolinate. Quinolinate + 2 H2O + Orthophosphate <=> Iminoaspartate + Glycerone phosphate (R04292, EC 2.5.1.72). Catalysed by quinolinate synthase: nadA (ACQ450_06130).
Deamino-NAD+ => Nicotinate D-ribonucleotide. Deamino-NAD+ + H2O <=> AMP + Nicotinate D-ribonucleotide (R03004, EC 3.6.1.9). Catalysed by nucleoside triphosphate diphosphatase: mazG (ACQ450_02415).
NAD+ => Nicotinamide D-ribonucleotide. NAD+ + H2O <=> AMP + Nicotinamide D-ribonucleotide (R00103, EC 3.6.1.9). Catalysed by nucleoside triphosphate diphosphatase: mazG.

The pathway described above: Nicotinate and nicotinamide metabolism - Sphingosinithalassobacter sp. LHW66-3
KEGG pathway splw00760
Class: Metabolism > Metabolism of cofactors and vitamins
